AMP biosynthesis via salvage pathway in Halanaerobium hydrogeniformans

Class: Purine metabolism. Proteins placed by automatic annotation (unreviewed entries).

Sub-pathway: AMP from ADP
Step 1 of 1: adenylate kinase (EC 2.7.4.3). Genes: adk (Halsa_1901, E4RJ99)
  AMP + ATP = 2 ADP [RHEA:12973]

Sub-pathway: AMP from adenine
Step 1 of 1: adenine phosphoribosyltransferase (EC 2.4.2.7). Genes: apt (Halsa_1643, E4RIJ6)
  AMP + diphosphate = 5-phospho-alpha-D-ribose 1-diphosphate + adenine [RHEA:16609]
